Organism: Proteiniphilum saccharofermentans. Proteins placed by automatic annotation (unreviewed entries).

Sub-pathway: N-formimidoyl-L-glutamate from L-histidine
Step 1 of 3: histidine ammonia-lyase (EC 4.3.1.3). Genes: hutH (PSM36_1613, A0A1R3SVT3)
  L-histidine = trans-urocanate + NH4(+) [RHEA:21232]
Step 2 of 3: urocanate hydratase (EC 4.2.1.49). Genes: PSM36_1607 (A0A1R3T759)
  4-imidazolone-5-propanoate = trans-urocanate + H2O [RHEA:13101]
Step 3 of 3: imidazolonepropionase (EC 3.5.2.7). Genes: hutI (PSM36_1611, A0A1R3SY51)
  4-imidazolone-5-propanoate + H2O = N-formimidoyl-L-glutamate [RHEA:23660]

Not placed at a step:
Other members. Genes: ftcd (PSM36_1609, A0A1R3T328)

Pathway: L-histidine degradation into L-glutamate (amino-acid degradation) in Proteiniphilum saccharofermentans.
